Organism: Ascaris suum. Proteins placed by automatic annotation (unreviewed entries).

Sub-pathway: (S)-3-hydroxy-3-methylglutaryl-CoA from 3-isovaleryl-CoA
Step 1 of 3: isovaleryl-CoA dehydrogenase (EC 1.3.8.4); short-chain acyl-CoA dehydrogenase (EC 1.3.8.1). Genes: F1L7A1
  3-methylbutanoyl-CoA + oxidized [electron-transfer flavoprotein] + H(+) = 3-methylbut-2-enoyl-CoA + reduced [electron-transfer flavoprotein] [RHEA:12276]
  pentanoyl-CoA + oxidized [electron-transfer flavoprotein] + H(+) = (2E)-pentenoyl-CoA + reduced [electron-transfer flavoprotein] [RHEA:43456]
  butanoyl-CoA + oxidized [electron-transfer flavoprotein] + H(+) = (2E)-butenoyl-CoA + reduced [electron-transfer flavoprotein] [RHEA:24004]
  hexanoyl-CoA + oxidized [electron-transfer flavoprotein] + H(+) = (2E)-hexenoyl-CoA + reduced [electron-transfer flavoprotein] [RHEA:43464]
Step 2 of 3: methylcrotonoyl-CoA carboxylase (EC 6.4.1.4). Genes: F1KXY6
  3-methylbut-2-enoyl-CoA + hydrogencarbonate + ATP = 3-methyl-(2E)-glutaconyl-CoA + ADP + phosphate + H(+) [RHEA:13589]

Pathway: L-leucine degradation (amino-acid degradation) in Ascaris suum.
